# RNA processing > RNA 3'-end processing > snRNA maturation > DSP snRNA processing complex

Organism: Fragaria vesca
Source: MapMan bin assignment (PLAZA 5.0)

RNA processing > RNA 3'-end processing > snRNA maturation > DSP snRNA processing complex > component DSP1 (1):
FvH4_4g05080

RNA processing > RNA 3'-end processing > snRNA maturation > DSP snRNA processing complex > component DSP2 (1):
FvH4_3g28960

RNA processing > RNA 3'-end processing > snRNA maturation > DSP snRNA processing complex > component DSP3/SIEL (1):
FvH4_6g10600

RNA processing > RNA 3'-end processing > snRNA maturation > DSP snRNA processing complex > component DSP4 (1):
FvH4_7g02620

RNA processing > RNA 3'-end processing > snRNA maturation > DSP snRNA processing complex > nuclease component CPSF73-I (2):
- FvH4_5g28770
- FvH4_4g07000

Identifier: 16.3.2.1
Parent bin: RNA processing > RNA 3'-end processing > snRNA maturation
Child terms with annotated genes: RNA processing > RNA 3'-end processing > snRNA maturation > DSP snRNA processing complex > component DSP1 (1); RNA processing > RNA 3'-end processing > snRNA maturation > DSP snRNA processing complex > component DSP2 (1); RNA processing > RNA 3'-end processing > snRNA maturation > DSP snRNA processing complex > component DSP3/SIEL (1); RNA processing > RNA 3'-end processing > snRNA maturation > DSP snRNA processing complex > component DSP4 (1); RNA processing > RNA 3'-end processing > snRNA maturation > DSP snRNA processing complex > nuclease component CPSF73-I (2)
